Pathway: Fatty acid degradation - Paenibacillus stellifer
KEGG pathway pste00071
Organism: Paenibacillus stellifer (Prokaryotes > Bacteria > Bacilli > Paenibacillus)
Projected from a reference pathway through KEGG orthologs, so not all of it need apply to this organism.
Only part of this genome's gene assignments is listed here.
Class: Metabolism > Lipid metabolism

Reactions:
- 3-Oxohexanoyl-CoA <=> Butanoyl-CoA + Acetyl-CoA. Acetyl-CoA + Butanoyl-CoA <=> CoA + 3-Oxohexanoyl-CoA (R01177, EC 2.3.1.9). Catalysed by acetyl-CoA C-acetyltransferase: PSTEL_13885.
- Acetoacetyl-CoA <=> Acetyl-CoA. 2 Acetyl-CoA <=> CoA + Acetoacetyl-CoA (R00238, EC 2.3.1.9). Catalysed by acetyl-CoA C-acetyltransferase: PSTEL_13885.
- Hexadecanoic acid <=> Palmitoyl-CoA. ATP + Hexadecanoic acid + CoA <=> AMP + Palmitoyl-CoA + Diphosphate (R01280, EC 6.2.1.3). Catalysed by long-chain-fatty-acid---CoA ligase: PSTEL_01915, PSTEL_12015.
- Primary alcohol <=> Aldehyde. Primary alcohol + NAD+ <=> Aldehyde + NADH + H+ (R00623, EC 1.1.1.1). Catalysed by S-(hydroxymethyl)glutathione dehydrogenase / alcohol dehydrogenase: PSTEL_02600; acetaldehyde dehydrogenase / alcohol dehydrogenase: PSTEL_18425.
- Aldehyde <=> Fatty acid. Aldehyde + NAD+ + H2O <=> Fatty acid + NADH + H+ (R00631, EC 1.2.1.3). Catalysed by aldehyde dehydrogenase (NAD+): PSTEL_05215.

Modules complete in this genome:
- beta-Oxidation, acyl-CoA synthesis (M00086)
